# Chromatin organisation > DNA methylation > RNA-directed DNA methylation (RdDM) pathway > endoribonuclease (DCL3)

Organism: Avicennia marina
Source: MapMan bin assignment (PLAZA 5.0)

Genes assigned to this bin (1):
- MSTRG.13982

Identifier: 12.5.1.8
Parent bin: Chromatin organisation > DNA methylation > RNA-directed DNA methylation (RdDM) pathway
